Organism: Ruegeria pomeroyi DSS-3
Source: RPOM246200Cyc 24.0 (computationally predicted pathway/genome database)

Reactions in order:
1. GTP + H2O => H+ + formate + 7,8-dihydroneopterin 3'-triphosphate (EC 3.5.4.16)
   enzyme: GTP cyclohydrolase I FolE2, encoded by SPO_RS06885
2. 7,8-dihydroneopterin 3'-triphosphate + H2O => 6-carboxy-5,6,7,8-tetrahydropterin + acetaldehyde + triphosphate + 2 H+ (EC 4.1.2.50)
   enzyme: 6-carboxytetrahydropterin synthase QueD, encoded by SPO_RS19040
3. H+ + 6-carboxy-5,6,7,8-tetrahydropterin => 7-carboxy-7-deazaguanine + ammonium (EC 4.3.99.3)
   enzyme: 7-carboxy-7-deazaguanine synthase QueE, encoded by SPO_RS19045
4. 7-carboxy-7-deazaguanine + ammonium + ATP => H+ + preQ0 + ADP + phosphate + H2O (EC 6.3.4.20)
   enzyme: 7-cyano-7-deazaguanine synthase, encoded by SPO_RS19035

Genes (4): SPO_RS06885, SPO_RS19040, SPO_RS19045, SPO_RS19035

Pathway name: preQ0 biosynthesis

Identifier: PWY-6703
Synonyms: deazapurine biosynthesis
Pathway class: Secondary Metabolite Biosynthesis
Evidence: computational
